DNA replication in Flavobacterium endophyticum

Class: Genetic information processing. Proteins placed by automatic annotation (unreviewed entries).

Member: ribonucleoside-diphosphate reductase (EC 1.17.4.1). Genes: CLV94_1092 (A0A495MJ79)
  a 2'-deoxyribonucleoside 5'-diphosphate + [thioredoxin]-disulfide + H2O = a ribonucleoside 5'-diphosphate + [thioredoxin]-dithiol [RHEA:23252]
Other members. Genes: CLV94_1093 (A0A495MLW5)
